# GSTO2
Organism: Homo sapiens
Evidence: text mining, prediction, high-throughput screens or automatic expansion of pathway diagrams; not curated as such by hand
Identifier: Q9H4Y5
Protein name: Glutathione S-transferase omega-2

Text-mined or predicted regulation:
1. Transcription factors without a cited paper, each regulates transcription of GSTO2: CEBPA, CTCF, E2F1, E2F4, ESR1, ETS1, FOXA1, FOXP1, GATA2, HNF4A, STAT1 [PAZAR, DoRothEA confidence D]; ETV1 [ReMap, DoRothEA confidence D]